Pathway: Neurotrophin signaling pathway - Odobenus rosmarus divergens (Pacific walrus)
KEGG pathway oro04722
Organism: Odobenus rosmarus divergens (Pacific walrus) (Eukaryotes > Animals > Mammals > Carnivora)
Projected from a reference pathway through KEGG orthologs, so not all of it need apply to this organism.
Class: Organismal Systems > Nervous system

Interactions and regulation (reference wiring, genes placed by orthology):
Key: -> activation, -| inhibition, => induced expression, =| repressed expression, --- binding, -+- dissociation, ..> indirect effect, -/- lost interaction, ... state change.
NGF -> NTRK1; NGFR (binding/association)
NTRK1 -> KIDINS220; SH2B2; SH2B1/SH2B3; SHC1 group (SHC1, SHC2, SHC3, SHC4); IRS1 (phosphorylation)
NTRK1 -> FRS2; PLCG1/PLCG2
NTRK1 --- GRB2; ABL1; MATK
FRS2 --- CRKL/CRK
CRKL/CRK --- RAPGEF1
RAPGEF1 -> RAP1A/RAP1B
RAP1A/RAP1B -> BRAF
BRAF -> MAP2K1/MAP2K2
MAP2K1/MAP2K2 -> MAPK1/MAPK3 (phosphorylation)
MAPK1/MAPK3 -> RPS6KA3 group (RPS6KA3, RPS6KA1, RPS6KA2, RPS6KA6); RPS6KA5 (phosphorylation)
MAPK1/MAPK3 -| HRAS group (HRAS, KRAS, NRAS, 101367134 [HRAS]) (phosphorylation)
HRAS group -> RAF1/BRAF; PIK3R1 group (PIK3R1, PIK3R2, PIK3R3, PIK3CA, PIK3CB, PIK3CD)
HRAS group -> MAP3K3 (indirect effect)
HRAS group -> MAPK13 group (MAPK13, MAPK14, MAPK11, MAPK12) (phosphorylation, indirect effect)
MAP3K3 -> MAP2K5 (phosphorylation)
MAP2K5 -> MAPK7 (phosphorylation)
MAPK7 -> RPS6KA3 group (phosphorylation)
RPS6KA3 group -> ATF4 (phosphorylation)
RPS6KA3 group -| HRAS group (phosphorylation)
ATF4 => BCL2
RAF1/BRAF -> MAP2K1/MAP2K2 (phosphorylation)
MAPK13 group -> MAPKAPK2 (phosphorylation)
MAPKAPK2 -> ATF4
PIK3R1 group -> AKT2/AKT3/AKT1; PDPK1 via Phosphatidylinositol-3,4,5-trisphosphate
PDPK1 -> AKT2/AKT3/AKT1
AKT2/AKT3/AKT1 -> NFKBIB/NFKBIA/NFKBIE (phosphorylation, indirect effect)
AKT2/AKT3/AKT1 -| 101376741 [FOXO3]; BAD; GSK3B (phosphorylation)
101376741 [FOXO3] => FASLG
NFKBIB/NFKBIA/NFKBIE -+- NFKB1/RELA
RPS6KA5 -> ATF4 (phosphorylation)
KIDINS220 --- CRKL/CRK
SH2B1/SH2B3 --- GRB2
GRB2 --- SOS1/SOS2; PTPN11/101374328 [PTPN11]
PTPN11/101374328 [PTPN11] --- PIK3R1 group
SOS1/SOS2 -> HRAS group
SH2B2 --- GRB2
IRS1 -> PIK3R1 group
SHC1 group --- GAB1; GRB2
GAB1 --- PIK3R1 group
PLCG1/PLCG2 -> PRKCD via Diacylglycerol
PLCG1/PLCG2 -> CALM2 group (CALM2, CALML6, CALM3, CALML3, CALML5, CALM1, CALML4, 101372085 [CALM], 101373722 [CALM], 101386691 [CALM]) via Calcium cation
CALM2 group -> CAMK2G group (CAMK2G, CAMK2D, CAMK2A, CAMK2B, CAMK4)
CAMK2G group -> ATF4 (indirect effect)
PRKCD -> MAP2K1/MAP2K2
NGFR --- ARHGDIG/ARHGDIA/ARHGDIB; PRDM4; MAGED1; TRAF6; RIPK2; IRAK1 group (IRAK1, IRAK2, IRAK3, IRAK4); SORT1
NGFR -| RHOA
NGFR -> CDC42; RAC1/101366544 [RAC1]; 101381318 [BEX3]
NGFR -| PIK3R1 group via N-Acylsphingosine
ARHGDIG/ARHGDIA/ARHGDIB -> RHOA
TRAF6 -> MAPK10/MAPK8/MAPK9
MAPK10/MAPK8/MAPK9 -> JUN; TP53
TP53 -> BAX
101381318 [BEX3] --- YWHAE
RAC1/101366544 [RAC1] -> MAP3K1; MAP3K5
MAP3K5 -> MAP2K7
MAP2K7 -> MAPK10/MAPK8/MAPK9
MAP3K1 -> MAP2K7
CDC42 -> MAP3K1; MAP3K5
BDNF -> NTRK2; NGFR (binding/association)
NTRK2 -> SH2B2; SH2B1/SH2B3; SHC1 group; IRS1 (phosphorylation)
NTRK2 --- GRB2; ABL1; MATK
NTRK2 -> PLCG1/PLCG2
NTF4 -> NTRK2; NGFR (binding/association)
NTF3 -> NTRK1; NTRK2; NTRK3; NGFR (binding/association)
NTRK3 -> SH2B2; SH2B1/SH2B3; SHC1 group; IRS1 (phosphorylation)
NTRK3 --- GRB2; ABL1; MATK
NTRK3 -> PLCG1/PLCG2
TP73 -| TP53
the complex of IRAK1 group + TRAF6 -> IKBKB (indirect effect)
IKBKB phosphorylates NFKBIB/NFKBIA/NFKBIE

Genes:
PIK3CA (101370689): phosphatidylinositol 4,5-bisphosphate 3-kinase catalytic subunit alpha isoform [K00922; EC 2.7.1.153]
PIK3CB (101385241): phosphatidylinositol 4,5-bisphosphate 3-kinase catalytic subunit beta isoform isoform X1 [K00922; EC 2.7.1.153]
PIK3CD (101385267): phosphatidylinositol 4,5-bisphosphate 3-kinase catalytic subunit delta isoform [K00922; EC 2.7.1.153]
PLCG1 (101380728): 1-phosphatidylinositol 4,5-bisphosphate phosphodiesterase gamma-1 isoform X2 [K01116; EC 3.1.4.11]
BAD (101375422): bcl2-associated agonist of cell death [K02158]
BAX (101371652): apoptosis regulator BAX isoform X1 [K02159]
BCL2 (101372267): apoptosis regulator Bcl-2 [K02161]
CALM2 (101366685): calmodulin isoform X1 [K02183]
CALML6 (101370824): calmodulin-like protein 6 [K02183]
CALM3 (101371788): calmodulin [K02183]
101372085: calmodulin-A-like [K02183]
101373722: calmodulin-alpha-like [K02183]
CALML3 (101376265): calmodulin-like protein 3 [K02183]
CALML5 (101376564): calmodulin-like protein 5 [K02183]
CALM1 (101379187): calmodulin isoform X1 [K02183]
CALML4 (101384567): LOW QUALITY PROTEIN: calmodulin-like protein 4 [K02183]
101386691: calmodulin-like [K02183]
NFKB1 (101371488): nuclear factor NF-kappa-B p105 subunit isoform X1 [K02580]
NFKBIB (101386560): NF-kappa-B inhibitor beta isoform X2 [K02581]
NGF (101384791): beta-nerve growth factor [K02582]
NGFR (101365058): tumor necrosis factor receptor superfamily member 16 [K02583]
PIK3R1 (101370100): phosphatidylinositol 3-kinase regulatory subunit alpha isoform X1 [K02649]
PIK3R2 (101371800): phosphatidylinositol 3-kinase regulatory subunit beta [K02649]
PIK3R3 (101374787): phosphatidylinositol 3-kinase regulatory subunit gamma [K02649]
101367134: GTPase HRas-like [K02833]
HRAS (101372786): GTPase HRas isoform X1 [K02833]
GSK3B (101365718): glycogen synthase kinase-3 beta isoform X1 [K03083; EC 2.7.11.26]
SOS1 (101369947): son of sevenless homolog 1 isoform X1 [K03099]
SOS2 (101385114): son of sevenless homolog 2 isoform X1 [K03099]
TRAF6 (101362953): TNF receptor-associated factor 6 [K03175; EC 2.3.2.27]
NTRK1 (101374117): high affinity nerve growth factor receptor isoform X1 [K03176; EC 2.7.10.1]
RAP1A (101375466): ras-related protein Rap-1A [K04353]
BDNF (101372507): brain-derived neurotrophic factor isoform X1 [K04355]
NTF3 (101386733): neurotrophin-3 [K04356]
NTRK2 (101364921): BDNF/NT-3 growth factors receptor isoform X1 [K04360; EC 2.7.10.1]
GRB2 (101362094): growth factor receptor-bound protein 2 isoform X1 [K04364]
BRAF (101377465): serine/threonine-protein kinase B-raf [K04365; EC 2.7.11.1]
RAF1 (101372149): RAF proto-oncogene serine/threonine-protein kinase isoform X2 [K04366; EC 2.7.11.1]
MAP2K1 (101365373): dual specificity mitogen-activated protein kinase kinase 1 isoform X1 [K04368; EC 2.7.12.2]
MAP2K2 (101376586): dual specificity mitogen-activated protein kinase kinase 2 [K04369; EC 2.7.12.2]
MAPK1 (101372573): mitogen-activated protein kinase 1 isoform X1 [K04371; EC 2.7.11.24]
MAPK3 (101382213): mitogen-activated protein kinase 3 isoform X1 [K04371; EC 2.7.11.24]
RPS6KA3 (101362329): ribosomal protein S6 kinase alpha-3 isoform X2 [K04373; EC 2.7.11.1]
RPS6KA1 (101374068): ribosomal protein S6 kinase alpha-1 isoform X3 [K04373; EC 2.7.11.1]
RPS6KA2 (101375077): ribosomal protein S6 kinase alpha-2 isoform X3 [K04373; EC 2.7.11.1]
RPS6KA6 (101384669): ribosomal protein S6 kinase alpha-6 [K04373; EC 2.7.11.1]
ATF4 (101368122): cyclic AMP-dependent transcription factor ATF-4 [K04374]
FASLG (101381319): tumor necrosis factor ligand superfamily member 6 isoform X1 [K04389]
101366544: LOW QUALITY PROTEIN: ras-related C3 botulinum toxin substrate 1-like [K04392]
RAC1 (101378519): ras-related C3 botulinum toxin substrate 1 isoform X1 [K04392]
CDC42 (101364638): cell division control protein 42 homolog isoform X1 [K04393]
MAP3K1 (101366511): mitogen-activated protein kinase kinase kinase 1 [K04416; EC 2.7.11.25]
MAP3K3 (101375291): mitogen-activated protein kinase kinase kinase 3 isoform X1 [K04421; EC 2.7.11.25]
MAP3K5 (101374728): mitogen-activated protein kinase kinase kinase 5 [K04426; EC 2.7.11.25]
MAP2K7 (101382078): dual specificity mitogen-activated protein kinase kinase 7 isoform X1 [K04431; EC 2.7.12.2]
CRKL (101369015): crk-like protein [K04438]
CRK (101384062): adapter molecule crk isoform X1 [K04438]
MAPK10 (101367488): mitogen-activated protein kinase 10 isoform X1 [K04440; EC 2.7.11.24]
MAPK8 (101374143): mitogen-activated protein kinase 8 isoform X3 [K04440; EC 2.7.11.24]
MAPK9 (101376185): mitogen-activated protein kinase 9 isoform X2 [K04440; EC 2.7.11.24]
MAPK13 (101377143): mitogen-activated protein kinase 13 isoform X1 [K04441; EC 2.7.11.24]
MAPK14 (101377430): mitogen-activated protein kinase 14 isoform X1 [K04441; EC 2.7.11.24]
MAPK11 (101382259): mitogen-activated protein kinase 11 isoform X1 [K04441; EC 2.7.11.24]
MAPK12 (101382558): mitogen-activated protein kinase 12 [K04441; EC 2.7.11.24]
MAPKAPK2 (101380197): MAP kinase-activated protein kinase 2 isoform X1 [K04443; EC 2.7.11.1]
RPS6KA5 (101380272): ribosomal protein S6 kinase alpha-5 [K04445; EC 2.7.11.1]
JUN (101368207): transcription factor AP-1 isoform X1 [K04448]
TP53 (101362427): cellular tumor antigen p53 [K04451]
AKT2 (101374757): RAC-beta serine/threonine-protein kinase isoform X1 [K04456; EC 2.7.11.1]
AKT3 (101382320): RAC-gamma serine/threonine-protein kinase isoform X1 [K04456; EC 2.7.11.1]
AKT1 (101383166): RAC-alpha serine/threonine-protein kinase isoform X1 [K04456; EC 2.7.11.1]
MAP2K5 (101383722): dual specificity mitogen-activated protein kinase kinase 5 isoform X1 [K04463; EC 2.7.12.2]
MAPK7 (101365927): mitogen-activated protein kinase 7 [K04464; EC 2.7.11.24]
PSEN1 (101382233): presenilin-1 isoform X1 [K04505; EC 3.4.23.-]
RHOA (101383468): transforming protein RhoA isoform X1 [K04513]
CAMK2G (101367567): calcium/calmodulin-dependent protein kinase type II subunit gamma isoform X2 [K04515; EC 2.7.11.17]
CAMK2D (101375584): calcium/calmodulin-dependent protein kinase type II subunit delta [K04515; EC 2.7.11.17]
CAMK2A (101375944): calcium/calmodulin-dependent protein kinase type II subunit alpha isoform X1 [K04515; EC 2.7.11.17]
CAMK2B (101384300): calcium/calmodulin-dependent protein kinase type II subunit beta isoform X1 [K04515; EC 2.7.11.17]
PSEN2 (101371937): presenilin-2 isoform X1 [K04522; EC 3.4.23.-]
IRAK1 (101382179): interleukin-1 receptor-associated kinase 1 isoform X1 [K04730; EC 2.7.11.1]
IRAK2 (101369863): interleukin-1 receptor-associated kinase-like 2 [K04731; EC 2.7.11.1]
IRAK3 (101383926): interleukin-1 receptor-associated kinase 3 [K04732; EC 2.7.11.1]
IRAK4 (101380365): interleukin-1 receptor-associated kinase 4 isoform X1 [K04733; EC 2.7.11.1]
NFKBIA (101384149): NF-kappa-B inhibitor alpha [K04734]
RELA (101381225): transcription factor p65 [K04735]
NTRK3 (101382416): NT-3 growth factor receptor isoform X1 [K05101; EC 2.7.10.1]
PLCG2 (101378505): 1-phosphatidylinositol 4,5-bisphosphate phosphodiesterase gamma-2 [K05859; EC 3.1.4.11]
CAMK4 (101369425): calcium/calmodulin-dependent protein kinase type IV [K05869; EC 2.7.11.17]
NFKBIE (101366316): NF-kappa-B inhibitor epsilon [K05872]
PRKCD (101385728): protein kinase C delta type isoform X2 [K06068; EC 2.7.11.13]
PDPK1 (101378353): 3-phosphoinositide-dependent protein kinase 1 isoform X1 [K06276; EC 2.7.11.1]
RAPGEF1 (101367883): rap guanine nucleotide exchange factor 1 [K06277]
SHC1 (101373821): SHC-transforming protein 1 isoform X2 [K06279]
ABL1 (101370651): tyrosine-protein kinase ABL1 isoform X1 [K06619; EC 2.7.10.2]
YWHAE (101383486): 14-3-3 protein epsilon isoform X2 [K06630]
SH2B2 (101380881): SH2B adapter protein 2 [K07193]
IKBKB (101375346): inhibitor of nuclear factor kappa-B kinase subunit beta isoform X1 [K07209; EC 2.7.11.10]
PTPN11 (101368461): tyrosine-protein phosphatase non-receptor type 11 [K07293; EC 3.1.3.48]
101374328: tyrosine-protein phosphatase non-receptor type 11-like [K07293; EC 3.1.3.48]
KRAS (101370458): GTPase KRas isoform X2 [K07827]
NRAS (101363525): GTPase NRas [K07828]
RAP1B (101383971): ras-related protein Rap-1b isoform X1 [K07836]
RIPK2 (101374574): receptor-interacting serine/threonine-protein kinase 2 isoform X1 [K08846; EC 2.7.11.1]
MATK (101378227): megakaryocyte-associated tyrosine-protein kinase isoform X2 [K08888; EC 2.7.10.2]
101376741: forkhead box protein O3 [K09408]
GAB1 (101380995): GRB2-associated-binding protein 1 [K09593]
TP73 (101377328): tumor protein p73 isoform X2 [K10148]
SORT1 (101369752): sortilin isoform X2 [K12388]
NTF4 (101369695): neurotrophin-4 [K12457]
SH2B1 (101376411): SH2B adaptor protein 1/3 [K12459]
SH2B3 (101384961): SH2B adaptor protein 1/3 [K12459]
KIDINS220 (101380394): ankyrin repeat-rich membrane spanning protein [K12460]
FRS2 (101363142): fibroblast growth factor receptor substrate 2 [K12461]
ARHGDIG (101374505): rho GDP-dissociation inhibitor 3 [K12462]
ARHGDIA (101378471): rho GDP-dissociation inhibitor 1 [K12462]
ARHGDIB (101379928): rho GDP-dissociation inhibitor 2 [K12462]
PRDM4 (101385859): PR domain zinc finger protein 4 [K12463; EC 2.1.1.-]
MAGED1 (101384406): melanoma-associated antigen D1 [K12464]
101381318: protein BEX3-like [K12465]
IRS1 (101367978): insulin receptor substrate 1 [K16172]
SHC2 (101384118): SHC-transforming protein 2 [K17447]
SHC3 (101375500): SHC-transforming protein 3 [K17448]
SHC4 (101375729): SHC-transforming protein 4 [K17449]
